N(7)-methylguanine-tRNA biosynthesis in Sphingobacterium corticibacterium

Class: tRNA modification. Proteins placed by automatic annotation (unreviewed entries).

Member: tRNA (guanine(46)-N(7))-methyltransferase (EC 2.1.1.33). Genes: trmB (EWE74_15710, A0A4Q6XQ66)
  guanosine(46) in tRNA + S-adenosyl-L-methionine = N(7)-methylguanosine(46) in tRNA + S-adenosyl-L-homocysteine [RHEA:42708]
